Organism: Bipolaris victoriae FI3. Proteins placed by automatic annotation (unreviewed entries).

Member: lycopene beta-cyclase (EC 5.5.1.19); 15-cis-phytoene synthase (EC 2.5.1.32). Genes: COCVIDRAFT_22876 (W7F0I7)
  gamma-carotene = all-trans-beta-carotene [RHEA:32239]
  all-trans-lycopene = gamma-carotene [RHEA:32219]
  2 (2E,6E,10E)-geranylgeranyl diphosphate = 15-cis-phytoene + 2 diphosphate [RHEA:34475]

Pathway: beta-carotene biosynthesis (carotenoid biosynthesis) in Bipolaris victoriae FI3.
